Teichoic acid biosynthesis - Microbacterium lushaniae
KEGG pathway mlz00552
Organism: Microbacterium lushaniae (Prokaryotes > Bacteria > Actinomycetota > Microbacterium)
Projected from a reference pathway through KEGG orthologs, so not all of it need apply to this organism.
Class: Metabolism > Glycan biosynthesis and metabolism

Teichoic acids (TAs) are a class of cell surface glycopolymers found in the cell wall of Gram-positive bacteria. They are anionic polymers consisting of glycerol phosphate (GroP) or ribitol phosphate (RboP) repeat units linked by phosphodiester bonds. There are two types of teichoic acids: wall teichoic acid (WTA), which is attached to peptidoglycan by a disaccharide linkage unit, and lipoteichoic acid (LTA), which is attached to the plasma membrane by the Glc-DAG anchor. The repat units of both WTA and LTA may further be modified by glycosyl residues and/or D-alanine esters, generating structural variations.

Reactions
* di-trans,poly-cis-Undecaprenyl diphosphate => di-trans,poly-cis-Undecaprenyl phosphate. di-trans,poly-cis-Undecaprenyl diphosphate + H2O <=> di-trans,poly-cis-Undecaprenyl phosphate + Orthophosphate (R05627, EC 3.6.1.27). Catalysed by undecaprenyl-diphosphatase: F6J85_07720.
* UDP-N-acetyl-D-glucosamine + di-trans,poly-cis-Undecaprenyl phosphate => N-Acetyl-alpha-D-glucosaminyl-diphospho-ditrans,octacis-undecaprenol. UDP-N-acetyl-D-glucosamine + di-trans,poly-cis-Undecaprenyl phosphate <=> N-Acetyl-alpha-D-glucosaminyl-diphospho-ditrans,octacis-undecaprenol + UMP (R12859, EC 2.7.8.33). Catalysed by UDP-GlcNAc:undecaprenyl-phosphate/decaprenyl-phosphate GlcNAc-1-phosphate transferase: F6J85_05410.
* CDP-glycerol + 4-O-[(2R)-1-Glycerophospho]-N-acetyl-beta-D-mannosaminyl-(1->4)-N-acetyl-alpha-D-glucosaminyl-diphospho-ditrans,octacis-undecaprenol => PolyGroP-WTA. n CDP-glycerol + 4-O-[(2R)-1-Glycerophospho]-N-acetyl-beta-D-mannosaminyl-(1->4)-N-acetyl-alpha-D-glucosaminyl-diphospho-ditrans,octacis-undecaprenol <=> n CMP + PolyGroP-WTA (R12861, EC 2.7.8.12). Catalysed by CDP-glycerol glycerophosphotransferase: F6J85_10770.
* UDP-D-glucose + 1,2-Diacyl-sn-glycerol => alpha-Glc-DAG. UDP-D-glucose + 1,2-Diacyl-sn-glycerol <=> UDP + alpha-Glc-DAG (R12902, EC 2.4.1.337). Catalysed by 1,2-diacylglycerol 3-alpha-glucosyltransferase: F6J85_16970.
